L-proline degradation into L-glutamate in Streptomyces qaidamensis

Class: Amino-acid degradation. Proteins placed by automatic annotation (unreviewed entries).

Sub-pathway: L-glutamate from L-proline
Step 1 of 2: proline dehydrogenase (EC 1.5.5.2). Genes: A4E84_28245 (A0A143C6L9)
  L-proline + a quinone = (S)-1-pyrroline-5-carboxylate + a quinol + H(+) [RHEA:23784]
Step 2 of 2: L-glutamate gamma-semialdehyde dehydrogenase (EC 1.2.1.88). Genes: A4E84_28250 (A0A143C6I7)
  L-glutamate 5-semialdehyde + NAD(+) + H2O = L-glutamate + NADH + 2 H(+) [RHEA:30235]
